phaeogem Pleurocladia lacustris: D-myo-inositol (1,4,5)-trisphosphate degradation
Organism: Pleurocladia lacustris
3 reactions and 15 genes.

1. inositol-1,3,4,5-tetrakisphosphate 5-phosphatase (3.1.3.56-RXN)
   H2O + D-myo-inositol (1,4,5)-trisphosphate => D-myo-inositol (1,4)-bisphosphate + phosphate  (cytosol)
   Genes: (P_lacustris_contig643_13006_1) or (P_lacustris_contig308_8637_1) or (P_lacustris_contig1003_142_1) or (P_lacustris_contig759_14193_1) or (P_lacustris_contig214_6293_1)

2. inositol-1,4-bisphosphate 1-phosphatase (3.1.3.57-RXN)
   D-myo-inositol (1,4)-bisphosphate + H2O => phosphate + 1D-myo-inositol 4-monophosphate  (cytosol)
   Genes: (P_lacustris_contig786_14449_1) or (P_lacustris_contig28_8180_1) or (P_lacustris_contig1085_713_1 and P_lacustris_contig28_8180_1) or (P_lacustris_contig66_13192_1) or (P_lacustris_contig2297_6842_1) or (P_lacustris_contig2297_6842_1 and P_lacustris_contig786_14449_1)

3. myo-Inositol 4-phosphate phosphahydrolase (RXN-10952)
   1D-myo-inositol 4-monophosphate + H2O => myo-inositol + phosphate  (cytosol)
   Genes: (P_lacustris_contig707_13698_1) or (P_lacustris_contig288_8319_1) or (P_lacustris_contig66_13192_1) or (P_lacustris_contig2492_7477_1 and P_lacustris_contig1106_887_1) or (P_lacustris_contig1085_713_1) or (P_lacustris_contig348_9242_1) or (P_lacustris_contig2492_7477_1)

Genes: P_lacustris_contig643_13006_1, P_lacustris_contig308_8637_1, P_lacustris_contig1003_142_1, P_lacustris_contig759_14193_1, P_lacustris_contig214_6293_1, P_lacustris_contig786_14449_1, P_lacustris_contig28_8180_1, P_lacustris_contig1085_713_1, P_lacustris_contig66_13192_1, P_lacustris_contig2297_6842_1, P_lacustris_contig707_13698_1, P_lacustris_contig288_8319_1, P_lacustris_contig2492_7477_1, P_lacustris_contig1106_887_1, P_lacustris_contig348_9242_1